UDP-alpha-D-glucuronate biosynthesis in Sphingobium scionense

Class: Nucleotide-sugar biosynthesis. Proteins placed by automatic annotation (unreviewed entries).

Sub-pathway: UDP-alpha-D-glucuronate from UDP-alpha-D-glucose
Step 1 of 1: UDP-glucose 6-dehydrogenase (EC 1.1.1.22). Genes: GGQ90_002360 (A0A7W6LQY7), GGQ90_003864 (A0A7W6LT93), GGQ90_001171 (A0A7W6PTJ0)
  UDP-alpha-D-glucose + 2 NAD(+) + H2O = UDP-alpha-D-glucuronate + 2 NADH + 3 H(+) [RHEA:23596]
